Pathway: Glyoxylate and dicarboxylate metabolism - Achromobacter denitrificans
KEGG pathway adt00630
Organism: Achromobacter denitrificans (Prokaryotes > Bacteria > Betaproteobacteria > Achromobacter)
The steps and any description are KEGG's general ones. This genome's genes are matched to them by orthology.
Class: Metabolism > Carbohydrate metabolism

Glyoxylate cycle (module M00012, complete in this genome)
1) Acetyl-CoA + Oxaloacetate <=> Citrate. Citrate + CoA <=> Acetyl-CoA + H2O + Oxaloacetate (R00351, EC 2.3.3.1, 2.3.3.5). Catalysed by citrate synthase: gltA (APT56_07185), APT56_16040, APT56_26110; 2-methylcitrate synthase: APT56_07140.
2) Citrate <=> cis-Aconitate. Citrate <=> cis-Aconitate + H2O (R01325, EC 4.2.1.3). Catalysed by aconitate hydratase 2 / 2-methylisocitrate dehydratase: APT56_21740; aconitate hydratase A / 2-methylisocitrate dehydratase: acnA (APT56_19695), APT56_23520.
3) cis-Aconitate <=> Isocitrate. Isocitrate <=> cis-Aconitate + H2O (R01900, EC 4.2.1.3). Catalysed by aconitate hydratase 2 / 2-methylisocitrate dehydratase: APT56_21740; aconitate hydratase A / 2-methylisocitrate dehydratase: acnA, APT56_23520.
4) Isocitrate => Glyoxylate. Isocitrate <=> Succinate + Glyoxylate (R00479, EC 4.1.3.1). Catalysed by isocitrate/methylisocitrate lyase: APT56_21140.
5) Acetyl-CoA + Glyoxylate <=> (S)-Malate. (S)-Malate + CoA <=> Acetyl-CoA + H2O + Glyoxylate (R00472, EC 2.3.3.9). Catalysed by malate synthase: APT56_27515.
6) (S)-Malate <=> Oxaloacetate. (S)-Malate + NAD+ <=> Oxaloacetate + NADH + H+ (R00342, EC 1.1.1.37). Catalysed by malate dehydrogenase: APT56_07150.

Further reactions
Acetyl-CoA => Acetoacetyl-CoA. 2 Acetyl-CoA <=> CoA + Acetoacetyl-CoA (R00238, EC 2.3.1.9). Catalysed by acetyl-CoA C-acetyltransferase: APT56_00825, APT56_11300, APT56_19020, APT56_19055, APT56_20010, APT56_21335.
Acetoacetyl-CoA => (R)-3-Hydroxybutanoyl-CoA. (R)-3-Hydroxybutanoyl-CoA + NADP+ <=> Acetoacetyl-CoA + NADPH + H+ (R01977, EC 1.1.1.36). Catalysed by acetoacetyl-CoA reductase: APT56_06170, APT56_07335, APT56_24945.
2-Phosphoglycolate => Glycolate. 2-Phosphoglycolate + H2O <=> Glycolate + Orthophosphate (R01334, EC 3.1.3.18). Catalysed by phosphoglycolate phosphatase: APT56_02040, APT56_06735, APT56_26505.
Glycolate + Oxygen <=> Glyoxylate + Hydrogen peroxide (R00475, EC 1.1.3.15). Catalysed by glycolate dehydrogenase FAD-linked subunit: APT56_08435; glycolate dehydrogenase FAD-binding subunit: glcE (APT56_08440); glycolate dehydrogenase iron-sulfur subunit: glcF (APT56_08445).
Hydrogen peroxide => Oxygen. 2 Hydrogen peroxide <=> Oxygen + 2 H2O (R00009, EC 1.11.1.6). Catalysed by catalase: APT56_00265, APT56_13765.
Glyoxylate + L-Glutamate => 2-Oxoglutarate + Glycine. Glycine + 2-Oxoglutarate <=> Glyoxylate + L-Glutamate (R00372, EC 2.6.1.-). Catalysed by 2-aminoadipate transaminase: APT56_26545, APT56_27485.
Glyoxylate => Glycine. L-Alanine + Glyoxylate <=> Pyruvate + Glycine (R00369, EC 2.6.1.-). Catalysed by 2-aminoadipate transaminase: APT56_26545, APT56_27485.
Glycine => L-Serine. 5,10-Methylenetetrahydrofolate + Glycine + H2O <=> Tetrahydrofolate + L-Serine (R00945, EC 2.1.2.1). Catalysed by glycine hydroxymethyltransferase: glyA (APT56_03530).
Hydroxypyruvate => D-Glycerate. D-Glycerate + NAD+ <=> Hydroxypyruvate + NADH + H+ (R01388, EC 1.1.1.81). Catalysed by glyoxylate/hydroxypyruvate reductase: APT56_00425, APT56_04155.
Hydroxypyruvate => D-Glycerate. D-Glycerate + NADP+ <=> Hydroxypyruvate + NADPH + H+ (R01392, EC 1.1.1.79, 1.1.1.81). Catalysed by glyoxylate/hydroxypyruvate reductase: APT56_00425, APT56_04155.
Glycine => Ammonia. Glycine + Tetrahydrofolate + NAD+ <=> 5,10-Methylenetetrahydrofolate + Ammonia + CO2 + NADH + H+ (R01221, EC 1.4.1.27). Catalysed by glycine cleavage system P protein (glycine dehydrogenase): APT56_24765; dihydrolipoyl dehydrogenase: APT56_07250, APT56_11580, APT56_11845, APT56_15120, APT56_25880; glycine cleavage system T protein (aminomethyltransferase): gcvT (APT56_24775); glycine cleavage system H protein: APT56_24770.
Formate <=> CO2. Formate + NAD+ <=> H+ + CO2 + NADH (R00519, EC 1.17.1.9). Catalysed by formate dehydrogenase major subunit: APT56_01925, APT56_01930, APT56_22915; formate dehydrogenase iron-sulfur subunit: APT56_01935, APT56_22910; formate dehydrogenase subunit delta: APT56_22925; formate dehydrogenase subunit gamma: APT56_01940, APT56_22905.
Glycolate <=> Glyoxylate. Glycolate + NADP+ <=> Glyoxylate + NADPH + H+ (R00465, EC 1.1.1.79). Catalysed by glyoxylate/hydroxypyruvate reductase: APT56_00425, APT56_04155.
Glycolate => Glyoxylate. Glycolate + Acceptor <=> Glyoxylate + Reduced acceptor (R00476, EC 1.1.99.14). Catalysed by glycolate dehydrogenase FAD-linked subunit: APT56_08435; glycolate dehydrogenase FAD-binding subunit: glcE; glycolate dehydrogenase iron-sulfur subunit: glcF.
L-Glutamate => L-Glutamine. ATP + L-Glutamate + Ammonia <=> ADP + Orthophosphate + L-Glutamine (R00253, EC 6.3.1.2). Catalysed by glutamine synthetase: APT56_00080.
D-Glycerate => 2-Phospho-D-glycerate. D-Glycerate + ATP <=> 2-Phospho-D-glycerate + ADP (R08572, EC 2.7.1.165). Catalysed by glycerate 2-kinase: APT56_04650.
Acetate => Acetyl-CoA. ATP + Acetate + CoA <=> AMP + Diphosphate + Acetyl-CoA (R00235, EC 6.2.1.1). Catalysed by acetyl-CoA synthetase: APT56_06955, APT56_07095, APT56_10850.
4-Hydroxy-2-oxoglutarate <=> Pyruvate + Glyoxylate (R00470, EC 4.1.3.42). Catalysed by 2-dehydro-3-deoxyphosphogluconate aldolase / (4S)-4-hydroxy-2-oxoglutarate aldolase: APT56_05045.
N-Formylderivatives => Formate. Formamide + H2O <=> Formate + Ammonia (R00524, EC 3.5.1.49). Catalysed by formamidase: APT56_18670, APT56_24970.
N-Formylderivatives => Formate. N-Formyl-L-glutamate + H2O <=> Formate + L-Glutamate (R00525, EC 3.5.1.68). Catalysed by N-formylglutamate deformylase: APT56_11370.
N-Formylderivatives => Formate. 10-Formyltetrahydrofolate + H2O <=> Formate + Tetrahydrofolate (R00944, EC 3.5.1.10). Catalysed by formyltetrahydrofolate deformylase: APT56_04925.
N-Formylderivatives => Formate. L-Formylkynurenine + H2O <=> Formate + L-Kynurenine (R01959, EC 3.5.1.9). Catalysed by arylformamidase: APT56_07820.
meso-Tartaric acid <=> 2-Hydroxy-3-oxosuccinate. meso-Tartaric acid + NAD+ <=> 2-Hydroxy-3-oxosuccinate + NADH + H+ (R02545, EC 1.1.1.93). Catalysed by tartrate dehydrogenase/decarboxylase / D-malate dehydrogenase: APT56_09230, APT56_21160.
(R,R)-Tartaric acid <=> 2-Hydroxy-3-oxosuccinate. (R,R)-Tartaric acid + NAD+ <=> 2-Hydroxy-3-oxosuccinate + NADH + H+ (R06180, EC 1.1.1.93). Catalysed by tartrate dehydrogenase/decarboxylase / D-malate dehydrogenase: APT56_09230, APT56_21160.

Modules complete in this genome
Glyoxylate cycle (M00012)
Glycine cleavage system (M00621)
